Organism: Methyloceanibacter methanicus. Proteins placed by automatic annotation (unreviewed entries).

Sub-pathway: acetyl-CoA from acetate
Step 1 of 2: acetate kinase (EC 2.7.2.1). Genes: ackA (AUC68_13820, A0A1E3W4G3), ackA (AUC68_12130, A0A1E3W5W2)
  acetate + ATP = acetyl phosphate + ADP [RHEA:11352]

Pathway: acetyl-CoA biosynthesis (metabolic intermediate biosynthesis) in Methyloceanibacter methanicus.
